IMP biosynthesis via de novo pathway in Streptomyces griseoflavus Tu4000

Class: Purine metabolism. Proteins placed by automatic annotation (unreviewed entries).

Sub-pathway: IMP from 5-formamido-1-(5-phospho-D-ribosyl)imidazole-4-carboxamide
Step 1 of 1: IMP cyclohydrolase (EC 3.5.4.10); phosphoribosylaminoimidazolecarboxamide formyltransferase (EC 2.1.2.3). Genes: purH (SSRG_02398, D9XUE8)
  IMP + H2O = 5-formamido-1-(5-phospho-D-ribosyl)imidazole-4-carboxamide [RHEA:18445]
  (6R)-10-formyltetrahydrofolate + 5-amino-1-(5-phospho-beta-D-ribosyl)imidazole-4-carboxamide = 5-formamido-1-(5-phospho-D-ribosyl)imidazole-4-carboxamide + (6S)-5,6,7,8-tetrahydrofolate [RHEA:22192]

Sub-pathway: N(1)-(5-phospho-D-ribosyl)glycinamide from 5-phospho-alpha-D-ribose 1-diphosphate
Step 1 of 2: amidophosphoribosyltransferase (EC 2.4.2.14). Genes: purF (SSRG_03353, D9XR36)
  5-phospho-beta-D-ribosylamine + L-glutamate + diphosphate = 5-phospho-alpha-D-ribose 1-diphosphate + L-glutamine + H2O [RHEA:14905]
Step 2 of 2: phosphoribosylamine--glycine ligase (EC 6.3.4.13). Genes: purD (SSRG_03340, D9XR23)
  5-phospho-beta-D-ribosylamine + glycine + ATP = N(1)-(5-phospho-beta-D-ribosyl)glycinamide + ADP + phosphate + H(+) [RHEA:17453]

Sub-pathway: N(2)-formyl-N(1)-(5-phospho-D-ribosyl)glycinamide from N(1)-(5-phospho-D-ribosyl)glycinamide (10-formyl THF route)
Step 1 of 1: phosphoribosylglycinamide formyltransferase 1 (EC 2.1.2.2). Genes: purN (SSRG_02399, D9XUE9)
  N(1)-(5-phospho-beta-D-ribosyl)glycinamide + (6R)-10-formyltetrahydrofolate = N(2)-formyl-N(1)-(5-phospho-beta-D-ribosyl)glycinamide + (6S)-5,6,7,8-tetrahydrofolate + H(+) [RHEA:15053]

Sub-pathway: 5-amino-1-(5-phospho-D-ribosyl)imidazole from N(2)-formyl-N(1)-(5-phospho-D-ribosyl)glycinamide
Step 1 of 2: phosphoribosylformylglycinamidine synthase (EC 6.3.5.3). Genes: purS (SSRG_03348, D9XR31), purL (SSRG_03350, D9XR33)
  N(2)-formyl-N(1)-(5-phospho-beta-D-ribosyl)glycinamide + L-glutamine + ATP + H2O = 2-formamido-N(1)-(5-O-phospho-beta-D-ribosyl)acetamidine + L-glutamate + ADP + phosphate + H(+) [RHEA:17129]
Step 1 of 2: phosphoribosylformylglycinamidine synthase (EC 6.3.5.3); glutaminase (EC 3.5.1.2). Genes: purQ (SSRG_03349, D9XR32)
  N(2)-formyl-N(1)-(5-phospho-beta-D-ribosyl)glycinamide + L-glutamine + ATP + H2O = 2-formamido-N(1)-(5-O-phospho-beta-D-ribosyl)acetamidine + L-glutamate + ADP + phosphate + H(+) [RHEA:17129]
  L-glutamine + H2O = L-glutamate + NH4(+) [RHEA:15889]
Step 2 of 2: phosphoribosylformylglycinamidine cyclo-ligase (EC 6.3.3.1). Genes: purM (SSRG_03354, D9XR37)
  2-formamido-N(1)-(5-O-phospho-beta-D-ribosyl)acetamidine + ATP = 5-amino-1-(5-phospho-beta-D-ribosyl)imidazole + ADP + phosphate + H(+) [RHEA:23032]

Sub-pathway: 5-amino-1-(5-phospho-D-ribosyl)imidazole-4-carboxylate from 5-amino-1-(5-phospho-D-ribosyl)imidazole (N5-CAIR route)
Step 1 of 2: 5-(carboxyamino)imidazole ribonucleotide synthase (EC 6.3.4.18). Genes: purK (SSRG_03801, D9XWR8)
  5-amino-1-(5-phospho-beta-D-ribosyl)imidazole + hydrogencarbonate + ATP = 5-carboxyamino-1-(5-phospho-D-ribosyl)imidazole + ADP + phosphate + 2 H(+) [RHEA:19317]
Step 2 of 2: 5-(carboxyamino)imidazole ribonucleotide mutase (EC 5.4.99.18). Genes: purE (SSRG_03802, D9XWR9)
  5-carboxyamino-1-(5-phospho-D-ribosyl)imidazole + H(+) = 5-amino-1-(5-phospho-D-ribosyl)imidazole-4-carboxylate [RHEA:13193]

Sub-pathway: 5-amino-1-(5-phospho-D-ribosyl)imidazole-4-carboxamide from 5-amino-1-(5-phospho-D-ribosyl)imidazole-4-carboxylate
Step 1 of 2: phosphoribosylaminoimidazolesuccinocarboxamide synthase (EC 6.3.2.6). Genes: purC (SSRG_03342, D9XR25)
  5-amino-1-(5-phospho-D-ribosyl)imidazole-4-carboxylate + L-aspartate + ATP = (2S)-2-[5-amino-1-(5-phospho-beta-D-ribosyl)imidazole-4-carboxamido]succinate + ADP + phosphate + 2 H(+) [RHEA:22628]
Step 2 of 2: adenylosuccinate lyase (EC 4.3.2.2). Genes: SSRG_05412 (D9XX15)
  N(6)-(1,2-dicarboxyethyl)-AMP = fumarate + AMP [RHEA:16853]
  (2S)-2-[5-amino-1-(5-phospho-beta-D-ribosyl)imidazole-4-carboxamido]succinate = 5-amino-1-(5-phospho-beta-D-ribosyl)imidazole-4-carboxamide + fumarate [RHEA:23920]

Sub-pathway: formate from 10-formyl-5,6,7,8-tetrahydrofolate
Step 1 of 1: formyltetrahydrofolate deformylase (EC 3.5.1.10). Genes: purU (SSRG_03592, D9XTT6)
  (6R)-10-formyltetrahydrofolate + H2O = (6S)-5,6,7,8-tetrahydrofolate + formate + H(+) [RHEA:19833]
